Organism: Seongchinamella sediminis. Proteins placed by automatic annotation (unreviewed entries).

Sub-pathway: L-seryl-tRNA(Sec) from L-serine and tRNA(Sec)
Step 1 of 1: serine--tRNA ligase (EC 6.1.1.11). Genes: serS (DWB85_16900, A0A3L7DVF5)
  tRNA(Sec) + L-serine + ATP = L-seryl-tRNA(Sec) + AMP + diphosphate + H(+) [RHEA:42580]
  tRNA(Ser) + L-serine + ATP = L-seryl-tRNA(Ser) + AMP + diphosphate + H(+) [RHEA:12292]

Sub-pathway: selenocysteinyl-tRNA(Sec) from L-seryl-tRNA(Sec) (bacterial route)
Step 1 of 1: L-seryl-tRNA(Sec) selenium transferase (EC 2.9.1.1). Genes: selA (DWB85_16445, A0A3L7DT43)
  L-seryl-tRNA(Sec) + selenophosphate + H(+) = L-selenocysteinyl-tRNA(Sec) + phosphate [RHEA:22728]

Pathway: selenocysteinyl-tRNA(Sec) biosynthesis (aminoacyl-trna biosynthesis) in Seongchinamella sediminis.
